Urea cycle in Actinomyces massiliensis F0489
Subsystem of AGORA2 Actinomyces massiliensis F0489, a genome-scale metabolic model of Actinomyces massiliensis F0489, version 2.01. It holds 5 reactions and 5 genes.

1. N-acetylglutamate synthase (ACGS), EC 2.3.1.1
   Acetyl-CoA + L-glutamate → N-acetyl-L-glutamate(2-) + Coenzyme A + proton  (cytosol)
   Genes: HMPREF1318_RS00360 or HMPREF1318_RS01485

2. N-acetyl-g-glutamyl-phosphate reductase (AGPR), EC 1.2.1.38
   2-acetamido-5-oxopentanoate + Nicotinamide adenine dinucleotide phosphate + hydrogenphosphate ⇌ N-acetyl-L-gamma-glutamyl phosphate(3-) + proton + Nicotinamide adenine dinucleotide phosphate - reduced  (cytosol)
   Genes: HMPREF1318_RS00365

3. L-Glutamate 5-Semialdehyde Dehydratase (Spontaneous) (G5SADs)
   L-Glutamate 5-semialdehyde → 1-Pyrroline-5-carboxylate + Water + proton  (cytosol)

4. ornithine carbamoyltransferase (OCBT), EC 2.1.3.3
   Carbamoyl phosphate + Ornithine ⇌ L-citrulline + proton + hydrogenphosphate  (cytosol)
   Genes: HMPREF1318_RS07860

5. Spermidine Synthase (SPMS), EC 2.5.1.16
   S-Adenosylmethioninamine + Putrescine → 5-Methylthioadenosine + proton + Spermidine  (cytosol)
   Genes: HMPREF1318_RS07005